Organism: Manihot esculenta
Source: MapMan bin assignment (MapMan store resource 540)

Genes assigned to this bin (1):
- LOC110610917 (lariat debranching enzyme)

MapMan bin: RNA processing > pre-RNA splicing > intron-lariat-RNA degrading > intron-lariat-RNA degrading enzyme (DBR1)
Identifier: 16.1.6.1
Parent bin: RNA processing > pre-RNA splicing > intron-lariat-RNA degrading
